Organism: Aliarcobacter vitoriensis. Proteins placed by automatic annotation (unreviewed entries).

Other members. Genes: lspA (CRU91_08400, A0A366MQH5)

Pathway: lipoprotein biosynthesis (signal peptide cleavage) (protein modification) in Aliarcobacter vitoriensis.
